A KEGG organism pathway
Organism: Paraburkholderia edwinii (Prokaryotes > Bacteria > Betaproteobacteria > Paraburkholderia)
Projected from a reference pathway through KEGG orthologs, so not all of it need apply to this organism.

## Genes
* KZJ38_04005: RNA pyrophosphohydrolase [K08311; EC 3.6.1.-]
* KZJ38_06835: Rne/Rng family ribonuclease [K08300; EC 3.1.26.12]
* eno (KZJ38_14090): phosphopyruvate hydratase [K01689; EC 4.2.1.11]
* pnp (KZJ38_08315): polyribonucleotide nucleotidyltransferase [K00962; EC 2.7.7.8]
* KZJ38_14930: DEAD/DEAH box helicase [K11927; EC 5.6.2.7]
* KZJ38_20560: DEAD/DEAH box helicase [K11927; EC 5.6.2.7]
* KZJ38_19005: DEAD/DEAH box helicase [K11927; EC 5.6.2.7]
* rnr (KZJ38_09515): ribonuclease R [K12573; EC 3.1.13.1]
* recQ (KZJ38_02930): DNA helicase RecQ [K03654; EC 5.6.2.4]
* rho (KZJ38_10100): transcription termination factor Rho [K03628]
* dnaK (KZJ38_04790): molecular chaperone DnaK [K04043]
* groL (KZJ38_11700): chaperonin GroEL [K04077; EC 5.6.1.7]
* groL (KZJ38_16355): chaperonin GroEL [K04077; EC 5.6.1.7]
* hfq (KZJ38_09450): RNA chaperone Hfq [K03666]
* hfq (KZJ38_13970): RNA chaperone Hfq [K03666]
* ppk1 (KZJ38_07720): polyphosphate kinase 1 [K00937; EC 2.7.4.1]
* ppk2 (KZJ38_29890): polyphosphate kinase 2 [K22468; EC 2.7.4.34]
* ppk2 (KZJ38_31370): polyphosphate kinase 2 [K22468; EC 2.7.4.34]
* pcnB (KZJ38_04820): polynucleotide adenylyltransferase PcnB [K00970; EC 2.7.7.19]

The pathway described above: RNA degradation - Paraburkholderia edwinii
KEGG pathway pew03018
Class: Genetic Information Processing > Folding, sorting and degradation
